MapMan bin: Cellular respiration > oxidative phosphorylation > cytochrome c oxidase complex > core components > component COX1
Species: Arabidopsis thaliana
Database: MapMan bin assignment (MapMan store resource 532)
Identifier: 2.4.5.1.1
Parent bin: Cellular respiration > oxidative phosphorylation > cytochrome c oxidase complex > core components

Genes assigned to this bin (1):
- cox1 (cytochrome c oxidase subunit 1)
